Pathway: Propanoate metabolism - Candidatus Nitrosomarinus catalinensis
KEGG pathway nct00640
Organism: Candidatus Nitrosomarinus catalinensis (Prokaryotes > Archaea > Nitrososphaerota > Nitrosomarinus)
Derived from the reference map by orthology, which does not show that the pathway is active here.
Class: Metabolism > Carbohydrate metabolism

[Propanoyl-CoA metabolism, propanoyl-CoA => succinyl-CoA (module M00741, partly present)]
1) Propanoyl-CoA => (S)-Methylmalonyl-CoA. Reaction R01859. No gene is listed for this step.
2) (S)-Methylmalonyl-CoA <=> (R)-Methylmalonyl-CoA. (R)-Methylmalonyl-CoA <=> (S)-Methylmalonyl-CoA (R02765, EC 5.1.99.1). Catalysed by methylmalonyl-CoA/ethylmalonyl-CoA epimerase: NMSP_0675.
3) (R)-Methylmalonyl-CoA <=> Succinyl-CoA (R00833, EC 5.4.99.2). Catalysed by methylmalonyl-CoA mutase, N-terminal domain: NMSP_0674; methylmalonyl-CoA mutase, C-terminal domain: NMSP_0668.

[Further reactions]
Oxaloacetate + Propanoyl-CoA <=> 2-Methylcitrate. 2-Methylcitrate + CoA <=> Propanoyl-CoA + Oxaloacetate + H2O (R00931, EC 2.3.3.5). Catalysed by 2-methylcitrate synthase: gltA (NMSP_0528).
(Z)-But-2-ene-1,2,3-tricarboxylate <=> (2S,3R)-3-Hydroxybutane-1,2,3-tricarboxylate. (2S,3R)-3-Hydroxybutane-1,2,3-tricarboxylate <=> (Z)-But-2-ene-1,2,3-tricarboxylate + H2O (R04425, EC 4.2.1.99). Catalysed by aconitate hydratase A / 2-methylisocitrate dehydratase: hacA_1 (NMSP_0283).
Propanoyl-CoA <=> Propionyladenylate. Propionyladenylate + CoA <=> AMP + Propanoyl-CoA (R00926, EC 6.2.1.1). Catalysed by acetyl-CoA synthetase: acsA_1 (NMSP_0839), acsA_2 (NMSP_0983).
Propionyladenylate <=> Propanoate. ATP + Propanoate <=> Diphosphate + Propionyladenylate (R01354, EC 6.2.1.1). Catalysed by acetyl-CoA synthetase: acsA_1, acsA_2.
Succinate <=> Succinyl-CoA. ATP + Succinate + CoA <=> ADP + Orthophosphate + Succinyl-CoA (R00405, EC 6.2.1.5). Catalysed by succinyl-CoA synthetase alpha subunit: sucD_1 (NMSP_0498); succinyl-CoA synthetase beta subunit: NMSP_0499.
